DUMP biosynthesis in Streptomyces rubrolavendulae

Class: Pyrimidine metabolism. Proteins placed by automatic annotation (unreviewed entries).

Sub-pathway: dUMP from dCTP
Step 1 of 1: dCTP deaminase (dUMP-forming) (EC 3.5.4.30). Genes: dcd (A4G23_02926, A0A1D8G3N7)
  dCTP + 2 H2O = dUMP + NH4(+) + diphosphate [RHEA:19205]

Sub-pathway: dUMP from dCTP (dUTP route)
Step 2 of 2: dUTP diphosphatase (EC 3.6.1.23). Genes: dut (A4G23_04360, A0A1D8G7N6)
  dUTP + H2O = dUMP + diphosphate + H(+) [RHEA:10248]
